ELAC2: predicted functional interactions
Reactome functional interaction network. Organism: Homo sapiens.

ELAC2 has a predicted functional interaction (classifier score) with WDR4 (0.94).